Coenzyme metabolism > iron-sulfur cluster assembly machinery > cytosolic CIA system > transfer phase
Solanum tuberosum, MapMan bin assignment (PLAZA 5.0)

Identifier: 7.11.3.2
Parent bin: Coenzyme metabolism > iron-sulfur cluster assembly machinery > cytosolic CIA system
Child terms with annotated genes: Coenzyme metabolism > iron-sulfur cluster assembly machinery > cytosolic CIA system > transfer phase > assembly factor (CIA1) (1); Coenzyme metabolism > iron-sulfur cluster assembly machinery > cytosolic CIA system > transfer phase > carrier protein (CIA2/AE7) (3); Coenzyme metabolism > iron-sulfur cluster assembly machinery > cytosolic CIA system > transfer phase > assembly factor (NAR1) (1)

Coenzyme metabolism > iron-sulfur cluster assembly machinery > cytosolic CIA system > transfer phase > assembly factor (CIA1) (1):
PGSC0003DMG400016841

Coenzyme metabolism > iron-sulfur cluster assembly machinery > cytosolic CIA system > transfer phase > carrier protein (CIA2/AE7) (3):
LOC102578641, PGSC0003DMG402020115, LOC102594462

Coenzyme metabolism > iron-sulfur cluster assembly machinery > cytosolic CIA system > transfer phase > assembly factor (NAR1) (1):
LOC102598408
